Organism: Streptomyces sviceus ATCC 29083. Proteins placed by automatic annotation (unreviewed entries).

Sub-pathway: L-valine from pyruvate
Step 1 of 4: acetolactate synthase (EC 2.2.1.6). Genes: SSEG_00531 (B5HM96), SSEG_00532 (B5HM97)
  2 pyruvate + H(+) = (2S)-2-acetolactate + CO2 [RHEA:25249]
Step 2 of 4: ketol-acid reductoisomerase (NADP(+)) (EC 1.1.1.86); ketol-acid reductoisomerase [NAD(P)(+)] (EC 1.1.1.383). Genes: ilvC (SSEG_00530, B5HM95)
  (2R)-2,3-dihydroxy-3-methylbutanoate + NADP(+) = (2S)-2-acetolactate + NADPH + H(+) [RHEA:22068]
  (2R,3R)-2,3-dihydroxy-3-methylpentanoate + NADP(+) = (S)-2-ethyl-2-hydroxy-3-oxobutanoate + NADPH + H(+) [RHEA:13493]
Step 3 of 4: dihydroxy-acid dehydratase (EC 4.2.1.9). Genes: ilvD (SSEG_04474, B5HYI9)
  (2R,3R)-2,3-dihydroxy-3-methylpentanoate = (S)-3-methyl-2-oxopentanoate + H2O [RHEA:27694]
  (2R)-2,3-dihydroxy-3-methylbutanoate = 3-methyl-2-oxobutanoate + H2O [RHEA:24809]
Step 4 of 4: branched-chain-amino-acid transaminase (EC 2.6.1.42). Genes: SSEG_00519 (B5HM84)
  L-leucine + 2-oxoglutarate = 4-methyl-2-oxopentanoate + L-glutamate [RHEA:18321]
  L-valine + 2-oxoglutarate = 3-methyl-2-oxobutanoate + L-glutamate [RHEA:24813]
  L-isoleucine + 2-oxoglutarate = (S)-3-methyl-2-oxopentanoate + L-glutamate [RHEA:24801]

Pathway: L-valine biosynthesis (amino-acid biosynthesis) in Streptomyces sviceus ATCC 29083.
